S-adenosylmethioninamine biosynthesis in Colletotrichum salicis

Class: Amine and polyamine biosynthesis. Proteins placed by automatic annotation (unreviewed entries).

Other members. Genes: CSAL01_06043 (A0A135TW82)
